Glycogen biosynthesis in Clavibacter phaseoli

Class: Glycan biosynthesis. Proteins placed by automatic annotation (unreviewed entries).

Member: glucose-1-phosphate adenylyltransferase (EC 2.7.7.27). Genes: glgC (ITJ42_11210, A0A8I0VDA9)
  alpha-D-glucose 1-phosphate + ATP + H(+) = ADP-alpha-D-glucose + diphosphate [RHEA:12120]
Member: maltokinase (EC 2.7.1.175). Genes: ITJ42_13185 (A0A8I0SEU7)
  D-maltose + ATP = alpha-maltose 1-phosphate + ADP + H(+) [RHEA:31915]
Other members. Genes: glgB (ITJ42_01780, A0A8I0V9Z7)
